Phosphatidylserine biosynthesis in Camelus ferus

Class: Phospholipid metabolism. Proteins placed by automatic annotation (unreviewed entries).

Member: L-serine-phosphatidylethanolamine phosphatidyltransferase (EC 2.7.8.29). Genes: LOC106729141 (A0A8B8TVH3)
  a 1,2-diacyl-sn-glycero-3-phosphoethanolamine + L-serine = a 1,2-diacyl-sn-glycero-3-phospho-L-serine + ethanolamine [RHEA:27606]
  1-hexadecanoyl-2-(4Z,7Z,10Z,13Z,16Z,19Z-docosahexaenoyl)-sn-glycero-3-phosphoethanolamine + L-serine = 1-hexadecanoyl-2-(4Z,7Z,10Z,13Z,16Z,19Z-docosahexaenoyl)-sn-glycero-3-phosphoserine + ethanolamine [RHEA:41488]
  1-(1Z-octadecenyl)-2-(4Z,7Z,10Z,13Z,16Z,19Z-docosahexaenoyl)-sn-glycero-3-phosphoethanolamine + L-serine = 1-(1Z-octadecenyl)-2-(4Z,7Z,10Z,13Z,16Z,19Z-docosahexaenoyl)-sn-glycero-3-phospho-L-serine + ethanolamine [RHEA:41496]
  1-octadecanoyl-2-(9Z-octadecenoyl)-sn-glycero-3-phosphoethanolamine + L-serine = 1-octadecanoyl-2-(9Z-octadecenoyl)-sn-glycero-3-phospho-L-serine + ethanolamine [RHEA:40795]
  1-(1Z-octadecenyl)-2-(9Z-octadecenoyl)-sn-glycero-3-phosphoethanolamine + L-serine = 1-(1Z-octadecenyl)-2-(9Z-octadecenoyl)-sn-glycero-3-phospho-L-serine + ethanolamine [RHEA:41600]
  1-(1Z-octadecenyl)-2-(5Z,8Z,11Z,14Z- eicosatetraenoyl)-sn-glycero-3-phosphoethanolamine + L-serine = 1-(1Z-octadecenyl)-2-(5Z,8Z,11Z,14Z-eicosatetraenoyl)-sn-glycero-3-phospho-L-serine + ethanolamine [RHEA:41604]
  1-hexadecanoyl-2-(9Z-octadecenoyl)-sn-glycero-3-phosphoethanolamine + L-serine = 1-hexadecanoyl-2-(9Z-octadecenoyl)-sn-glycero-3-phospho-L-serine + ethanolamine [RHEA:41484]
  1-octadecanoyl-2-(4Z,7Z,10Z,13Z,16Z,19Z-docosahexaenoyl)-sn-glycero-3-phosphoethanolamine + L-serine = 1-octadecanoyl-2-(4Z,7Z,10Z,13Z,16Z,19Z-docosahexaenoyl)-sn-glycero-3-phosphoserine + ethanolamine [RHEA:41492]
  1-octadecanoyl-2-(5Z,8Z,11Z,14Z)-eicosatetraenoyl-sn-glycero-3-phosphoethanolamine + L-serine = 1-octadecanoyl-2-(5Z,8Z,11Z,14Z)-eicosatetraenoyl-sn-glycero-3-phosphoserine + ethanolamine [RHEA:41500]
Member: L-serine-phosphatidylethanolamine phosphatidyltransferase (EC 2.7.8.29). Genes: LOC106729141 (A0A8B8TVH4)
  a 1,2-diacyl-sn-glycero-3-phosphoethanolamine + L-serine = a 1,2-diacyl-sn-glycero-3-phospho-L-serine + ethanolamine [RHEA:27606]
  1-(1Z-octadecenyl)-2-(9Z-octadecenoyl)-sn-glycero-3-phosphoethanolamine + L-serine = 1-(1Z-octadecenyl)-2-(9Z-octadecenoyl)-sn-glycero-3-phospho-L-serine + ethanolamine [RHEA:41600]
  1-(1Z-octadecenyl)-2-(4Z,7Z,10Z,13Z,16Z,19Z-docosahexaenoyl)-sn-glycero-3-phosphoethanolamine + L-serine = 1-(1Z-octadecenyl)-2-(4Z,7Z,10Z,13Z,16Z,19Z-docosahexaenoyl)-sn-glycero-3-phospho-L-serine + ethanolamine [RHEA:41496]
  1-hexadecanoyl-2-(9Z-octadecenoyl)-sn-glycero-3-phosphoethanolamine + L-serine = 1-hexadecanoyl-2-(9Z-octadecenoyl)-sn-glycero-3-phospho-L-serine + ethanolamine [RHEA:41484]
  1-octadecanoyl-2-(5Z,8Z,11Z,14Z)-eicosatetraenoyl-sn-glycero-3-phosphoethanolamine + L-serine = 1-octadecanoyl-2-(5Z,8Z,11Z,14Z)-eicosatetraenoyl-sn-glycero-3-phosphoserine + ethanolamine [RHEA:41500]
  1-(1Z-octadecenyl)-2-(5Z,8Z,11Z,14Z- eicosatetraenoyl)-sn-glycero-3-phosphoethanolamine + L-serine = 1-(1Z-octadecenyl)-2-(5Z,8Z,11Z,14Z-eicosatetraenoyl)-sn-glycero-3-phospho-L-serine + ethanolamine [RHEA:41604]
  1-octadecanoyl-2-(9Z-octadecenoyl)-sn-glycero-3-phosphoethanolamine + L-serine = 1-octadecanoyl-2-(9Z-octadecenoyl)-sn-glycero-3-phospho-L-serine + ethanolamine [RHEA:40795]
  1-hexadecanoyl-2-(4Z,7Z,10Z,13Z,16Z,19Z-docosahexaenoyl)-sn-glycero-3-phosphoethanolamine + L-serine = 1-hexadecanoyl-2-(4Z,7Z,10Z,13Z,16Z,19Z-docosahexaenoyl)-sn-glycero-3-phosphoserine + ethanolamine [RHEA:41488]
  1-octadecanoyl-2-(4Z,7Z,10Z,13Z,16Z,19Z-docosahexaenoyl)-sn-glycero-3-phosphoethanolamine + L-serine = 1-octadecanoyl-2-(4Z,7Z,10Z,13Z,16Z,19Z-docosahexaenoyl)-sn-glycero-3-phosphoserine + ethanolamine [RHEA:41492]
Member: L-serine-phosphatidylethanolamine phosphatidyltransferase (EC 2.7.8.29). Genes: LOC106731055 (A0A8B8TVC9)
  a 1,2-diacyl-sn-glycero-3-phosphoethanolamine + L-serine = a 1,2-diacyl-sn-glycero-3-phospho-L-serine + ethanolamine [RHEA:27606]
  1-(1Z-octadecenyl)-2-(5Z,8Z,11Z,14Z- eicosatetraenoyl)-sn-glycero-3-phosphoethanolamine + L-serine = 1-(1Z-octadecenyl)-2-(5Z,8Z,11Z,14Z-eicosatetraenoyl)-sn-glycero-3-phospho-L-serine + ethanolamine [RHEA:41604]
  1-hexadecanoyl-2-(9Z-octadecenoyl)-sn-glycero-3-phosphoethanolamine + L-serine = 1-hexadecanoyl-2-(9Z-octadecenoyl)-sn-glycero-3-phospho-L-serine + ethanolamine [RHEA:41484]
  1-octadecanoyl-2-(4Z,7Z,10Z,13Z,16Z,19Z-docosahexaenoyl)-sn-glycero-3-phosphoethanolamine + L-serine = 1-octadecanoyl-2-(4Z,7Z,10Z,13Z,16Z,19Z-docosahexaenoyl)-sn-glycero-3-phosphoserine + ethanolamine [RHEA:41492]
  1-octadecanoyl-2-(5Z,8Z,11Z,14Z)-eicosatetraenoyl-sn-glycero-3-phosphoethanolamine + L-serine = 1-octadecanoyl-2-(5Z,8Z,11Z,14Z)-eicosatetraenoyl-sn-glycero-3-phosphoserine + ethanolamine [RHEA:41500]
  1-(1Z-octadecenyl)-2-(4Z,7Z,10Z,13Z,16Z,19Z-docosahexaenoyl)-sn-glycero-3-phosphoethanolamine + L-serine = 1-(1Z-octadecenyl)-2-(4Z,7Z,10Z,13Z,16Z,19Z-docosahexaenoyl)-sn-glycero-3-phospho-L-serine + ethanolamine [RHEA:41496]
  1-hexadecanoyl-2-(4Z,7Z,10Z,13Z,16Z,19Z-docosahexaenoyl)-sn-glycero-3-phosphoethanolamine + L-serine = 1-hexadecanoyl-2-(4Z,7Z,10Z,13Z,16Z,19Z-docosahexaenoyl)-sn-glycero-3-phosphoserine + ethanolamine [RHEA:41488]
  1-octadecanoyl-2-(9Z-octadecenoyl)-sn-glycero-3-phosphoethanolamine + L-serine = 1-octadecanoyl-2-(9Z-octadecenoyl)-sn-glycero-3-phospho-L-serine + ethanolamine [RHEA:40795]
  1-(1Z-octadecenyl)-2-(9Z-octadecenoyl)-sn-glycero-3-phosphoethanolamine + L-serine = 1-(1Z-octadecenyl)-2-(9Z-octadecenoyl)-sn-glycero-3-phospho-L-serine + ethanolamine [RHEA:41600]
Member: L-serine-phosphatidylethanolamine phosphatidyltransferase (EC 2.7.8.29). Genes: LOC106731055 (A0A8B8TWN2)
  a 1,2-diacyl-sn-glycero-3-phosphoethanolamine + L-serine = a 1,2-diacyl-sn-glycero-3-phospho-L-serine + ethanolamine [RHEA:27606]
  1-(1Z-octadecenyl)-2-(5Z,8Z,11Z,14Z- eicosatetraenoyl)-sn-glycero-3-phosphoethanolamine + L-serine = 1-(1Z-octadecenyl)-2-(5Z,8Z,11Z,14Z-eicosatetraenoyl)-sn-glycero-3-phospho-L-serine + ethanolamine [RHEA:41604]
  1-octadecanoyl-2-(4Z,7Z,10Z,13Z,16Z,19Z-docosahexaenoyl)-sn-glycero-3-phosphoethanolamine + L-serine = 1-octadecanoyl-2-(4Z,7Z,10Z,13Z,16Z,19Z-docosahexaenoyl)-sn-glycero-3-phosphoserine + ethanolamine [RHEA:41492]
  1-hexadecanoyl-2-(4Z,7Z,10Z,13Z,16Z,19Z-docosahexaenoyl)-sn-glycero-3-phosphoethanolamine + L-serine = 1-hexadecanoyl-2-(4Z,7Z,10Z,13Z,16Z,19Z-docosahexaenoyl)-sn-glycero-3-phosphoserine + ethanolamine [RHEA:41488]
  1-hexadecanoyl-2-(9Z-octadecenoyl)-sn-glycero-3-phosphoethanolamine + L-serine = 1-hexadecanoyl-2-(9Z-octadecenoyl)-sn-glycero-3-phospho-L-serine + ethanolamine [RHEA:41484]
  1-octadecanoyl-2-(5Z,8Z,11Z,14Z)-eicosatetraenoyl-sn-glycero-3-phosphoethanolamine + L-serine = 1-octadecanoyl-2-(5Z,8Z,11Z,14Z)-eicosatetraenoyl-sn-glycero-3-phosphoserine + ethanolamine [RHEA:41500]
  1-(1Z-octadecenyl)-2-(4Z,7Z,10Z,13Z,16Z,19Z-docosahexaenoyl)-sn-glycero-3-phosphoethanolamine + L-serine = 1-(1Z-octadecenyl)-2-(4Z,7Z,10Z,13Z,16Z,19Z-docosahexaenoyl)-sn-glycero-3-phospho-L-serine + ethanolamine [RHEA:41496]
  1-(1Z-octadecenyl)-2-(9Z-octadecenoyl)-sn-glycero-3-phosphoethanolamine + L-serine = 1-(1Z-octadecenyl)-2-(9Z-octadecenoyl)-sn-glycero-3-phospho-L-serine + ethanolamine [RHEA:41600]
  1-octadecanoyl-2-(9Z-octadecenoyl)-sn-glycero-3-phosphoethanolamine + L-serine = 1-octadecanoyl-2-(9Z-octadecenoyl)-sn-glycero-3-phospho-L-serine + ethanolamine [RHEA:40795]
Member: L-serine-phosphatidylethanolamine phosphatidyltransferase (EC 2.7.8.29). Genes: LOC106731055 (A0A8B8TVD0)
  a 1,2-diacyl-sn-glycero-3-phosphoethanolamine + L-serine = a 1,2-diacyl-sn-glycero-3-phospho-L-serine + ethanolamine [RHEA:27606]
  1-(1Z-octadecenyl)-2-(5Z,8Z,11Z,14Z- eicosatetraenoyl)-sn-glycero-3-phosphoethanolamine + L-serine = 1-(1Z-octadecenyl)-2-(5Z,8Z,11Z,14Z-eicosatetraenoyl)-sn-glycero-3-phospho-L-serine + ethanolamine [RHEA:41604]
  1-(1Z-octadecenyl)-2-(4Z,7Z,10Z,13Z,16Z,19Z-docosahexaenoyl)-sn-glycero-3-phosphoethanolamine + L-serine = 1-(1Z-octadecenyl)-2-(4Z,7Z,10Z,13Z,16Z,19Z-docosahexaenoyl)-sn-glycero-3-phospho-L-serine + ethanolamine [RHEA:41496]
  1-hexadecanoyl-2-(4Z,7Z,10Z,13Z,16Z,19Z-docosahexaenoyl)-sn-glycero-3-phosphoethanolamine + L-serine = 1-hexadecanoyl-2-(4Z,7Z,10Z,13Z,16Z,19Z-docosahexaenoyl)-sn-glycero-3-phosphoserine + ethanolamine [RHEA:41488]
  1-octadecanoyl-2-(4Z,7Z,10Z,13Z,16Z,19Z-docosahexaenoyl)-sn-glycero-3-phosphoethanolamine + L-serine = 1-octadecanoyl-2-(4Z,7Z,10Z,13Z,16Z,19Z-docosahexaenoyl)-sn-glycero-3-phosphoserine + ethanolamine [RHEA:41492]
  1-octadecanoyl-2-(9Z-octadecenoyl)-sn-glycero-3-phosphoethanolamine + L-serine = 1-octadecanoyl-2-(9Z-octadecenoyl)-sn-glycero-3-phospho-L-serine + ethanolamine [RHEA:40795]
  1-hexadecanoyl-2-(9Z-octadecenoyl)-sn-glycero-3-phosphoethanolamine + L-serine = 1-hexadecanoyl-2-(9Z-octadecenoyl)-sn-glycero-3-phospho-L-serine + ethanolamine [RHEA:41484]
  1-(1Z-octadecenyl)-2-(9Z-octadecenoyl)-sn-glycero-3-phosphoethanolamine + L-serine = 1-(1Z-octadecenyl)-2-(9Z-octadecenoyl)-sn-glycero-3-phospho-L-serine + ethanolamine [RHEA:41600]
  1-octadecanoyl-2-(5Z,8Z,11Z,14Z)-eicosatetraenoyl-sn-glycero-3-phosphoethanolamine + L-serine = 1-octadecanoyl-2-(5Z,8Z,11Z,14Z)-eicosatetraenoyl-sn-glycero-3-phosphoserine + ethanolamine [RHEA:41500]
Member: L-serine-phosphatidylethanolamine phosphatidyltransferase (EC 2.7.8.29). Genes: PTDSS1 (A0A8B8S1I6)
  a 1,2-diacyl-sn-glycero-3-phosphoethanolamine + L-serine = a 1,2-diacyl-sn-glycero-3-phospho-L-serine + ethanolamine [RHEA:27606]
  a 1,2-diacyl-sn-glycero-3-phosphocholine + L-serine = a 1,2-diacyl-sn-glycero-3-phospho-L-serine + choline [RHEA:45088]
